Protoporphyrin-IX biosynthesis in Halonotius pteroides

Class: Porphyrin-containing compound metabolism. Proteins placed by automatic annotation (unreviewed entries).

Sub-pathway: 5-aminolevulinate from L-glutamyl-tRNA(Glu)
Step 1 of 2: glutamyl-tRNA reductase (EC 1.2.1.70). Genes: hemA (DP106_02995, A0A3A6QRQ1)
  (S)-4-amino-5-oxopentanoate + tRNA(Glu) + NADP(+) = L-glutamyl-tRNA(Glu) + NADPH + H(+) [RHEA:12344]
Step 2 of 2: glutamate-1-semialdehyde 2,1-aminomutase (EC 5.4.3.8). Genes: hemL (DP106_01545, A0A3A6QDY3)
  (S)-4-amino-5-oxopentanoate = 5-aminolevulinate [RHEA:14265]

Sub-pathway: coproporphyrinogen-III from 5-aminolevulinate
Step 1 of 4: porphobilinogen synthase (EC 4.2.1.24). Genes: DP106_02105 (A0A3A6QRQ2)
  2 5-aminolevulinate = porphobilinogen + 2 H2O + H(+) [RHEA:24064]
Step 4 of 4: uroporphyrinogen decarboxylase (EC 4.1.1.37). Genes: hemE (DP106_08385, A0A3A6PZQ5)
  uroporphyrinogen III + 4 H(+) = coproporphyrinogen III + 4 CO2 [RHEA:19865]
